MapMan bin: Vesicle trafficking > multi-pathway trafficking regulation > vesicle tethering > Golgin-mediated tethering > golgin (GC3/GC4)
Species: Beta vulgaris subsp. vulgaris
Database: MapMan bin assignment (MapMan store resource 534)
Identifier: 22.5.2.10.5
Parent bin: Vesicle trafficking > multi-pathway trafficking regulation > vesicle tethering > Golgin-mediated tethering

Genes assigned to this bin (2):
- bv_041600_qxmo
- bv1_003900_ixnx
